Photosynthesis > photophosphorylation > photosystem II > assembly > psbJ/psbN-translation activator (LPE1)
Oryza sativa Japonica Group, MapMan bin assignment (MapMan store resource 541)

Identifier: 1.1.1.3.18
Parent bin: Photosynthesis > photophosphorylation > photosystem II > assembly

Genes assigned to this bin (1):
- LOC4351990 (protein LOW PHOTOSYNTHETIC EFFICIENCY 1, chloroplastic)
